Organism: Bradyrhizobium commune. Proteins placed by automatic annotation (unreviewed entries).

Sub-pathway: L-homoserine from L-aspartate
Step 1 of 3: aspartate kinase (EC 2.7.2.4). Genes: IC761_02895 (A0A7S9D778)
  L-aspartate + ATP = 4-phospho-L-aspartate + ADP [RHEA:23776]
Step 2 of 3: aspartate-semialdehyde dehydrogenase (EC 1.2.1.11). Genes: asd (IC761_01675, A0A7S9GZY0), asd (IC761_17560, A0A7S9H2E2)
  L-aspartate 4-semialdehyde + phosphate + NADP(+) = 4-phospho-L-aspartate + NADPH + H(+) [RHEA:24284]

Sub-pathway: O-acetyl-L-homoserine from L-homoserine
Step 1 of 1: homoserine O-acetyltransferase (EC 2.3.1.31). Genes: metXA (IC761_32940, A0A7S9DCT0)
  L-homoserine + acetyl-CoA = O-acetyl-L-homoserine + CoA [RHEA:13701]

Sub-pathway: O-succinyl-L-homoserine from L-homoserine
Step 1 of 1: homoserine O-succinyltransferase (EC 2.3.1.46). Genes: metAS (IC761_02790, A0A7S9D6Y7)
  L-homoserine + succinyl-CoA = O-succinyl-L-homoserine + CoA [RHEA:22008]

Sub-pathway: L-homocysteine from O-succinyl-L-homoserine
Step 1 of 1. Genes: metZ (IC761_34500, A0A7S9D5D0)
  O-succinyl-L-homoserine + hydrogen sulfide = L-homocysteine + succinate [RHEA:27826]

Sub-pathway: L-methionine from L-homocysteine (MetH route)
Step 1 of 1: methionine synthase (EC 2.1.1.13). Genes: metH (IC761_05080, A0A7S9D7J5)
  (6S)-5-methyl-5,6,7,8-tetrahydrofolate + L-homocysteine = (6S)-5,6,7,8-tetrahydrofolate + L-methionine [RHEA:11172]

Not placed at a step:
Other members. Genes: IC761_19510 (A0A7S9D030)

Pathway: L-methionine biosynthesis via de novo pathway (amino-acid biosynthesis) in Bradyrhizobium commune.
